A KEGG organism pathway
Organism: Yersinia aleksiciae (Prokaryotes > Bacteria > Enterobacteria > Yersinia)
Projected from a reference pathway through KEGG orthologs, so not all of it need apply to this organism.

Reaction sequence 1
1. D-Galactose <=> alpha-D-Galactose (R10619, EC 5.1.3.3). Catalysed by aldose 1-epimerase: galM (ACZ76_15370).
2. alpha-D-Galactose => alpha-D-Galactose 1-phosphate. ATP + alpha-D-Galactose <=> ADP + alpha-D-Galactose 1-phosphate (R01092, EC 2.7.1.6). Catalysed by galactokinase: ACZ76_15375.
3. alpha-D-Galactose 1-phosphate + UDP-glucose <=> UDP-alpha-D-galactose + D-Glucose 1-phosphate. UDP-glucose + alpha-D-Galactose 1-phosphate <=> D-Glucose 1-phosphate + UDP-alpha-D-galactose (R00955, EC 2.7.7.12). Catalysed by UDPglucose--hexose-1-phosphate uridylyltransferase: ACZ76_15380.
4. UDP-alpha-D-galactose <=> UDP-glucose. UDP-glucose <=> UDP-alpha-D-galactose (R00291, EC 5.1.3.2). Catalysed by UDP-glucose 4-epimerase: ACZ76_14290, ACZ76_15385.

Further reactions
* D-Tagatose 6-phosphate <=> D-Tagatose 1,6-bisphosphate. D-Tagatose 6-phosphate + ATP <=> D-Tagatose 1,6-bisphosphate + ADP (R03236, EC 2.7.1.11). Catalysed by 6-phosphofructokinase 1: ACZ76_09630.
* D-Tagatose 6-phosphate <=> D-Tagatose 1,6-bisphosphate. CTP + D-Tagatose 6-phosphate <=> CDP + D-Tagatose 1,6-bisphosphate (R03237, EC 2.7.1.11). Catalysed by 6-phosphofructokinase 1: ACZ76_09630.
* D-Tagatose 6-phosphate <=> D-Tagatose 1,6-bisphosphate. UTP + D-Tagatose 6-phosphate <=> UDP + D-Tagatose 1,6-bisphosphate (R03238, EC 2.7.1.11). Catalysed by 6-phosphofructokinase 1: ACZ76_09630.
* D-Tagatose 6-phosphate <=> D-Tagatose 1,6-bisphosphate. ITP + D-Tagatose 6-phosphate <=> IDP + D-Tagatose 1,6-bisphosphate (R03239, EC 2.7.1.11). Catalysed by 6-phosphofructokinase 1: ACZ76_09630.
* Lactose => alpha-D-Glucose + D-Galactose. Lactose + H2O <=> alpha-D-Glucose + D-Galactose (R01678, EC 3.2.1.23). Catalysed by beta-galactosidase: lacZ (ACZ76_01215).
* alpha-D-Glucose <=> alpha-D-Glucose 6-phosphate. ATP + alpha-D-Glucose <=> ADP + alpha-D-Glucose 6-phosphate (R01786, EC 2.7.1.2). Catalysed by glucokinase: glk (ACZ76_03045).
* Galactan => D-Galactose. Galactan + H2O <=> D-Galactose + Galactan (R01105, EC 3.2.1.23). Catalysed by beta-galactosidase: lacZ.
* Sucrose => D-Glucose + D-Fructose. Sucrose + H2O <=> D-Fructose + D-Glucose (R00801, EC 3.2.1.20). Catalysed by alpha-glucosidase: ACZ76_05010, ACZ76_13825.
* D-Glucose 1-phosphate <=> UDP-glucose. UTP + D-Glucose 1-phosphate <=> Diphosphate + UDP-glucose (R00289, EC 2.7.7.9). Catalysed by UTP--glucose-1-phosphate uridylyltransferase: ACZ76_01880, ACZ76_01885.
* D-Glucose 1-phosphate <=> alpha-D-Glucose 6-phosphate (R00959, EC 5.4.2.2). Catalysed by phosphoglucomutase: ACZ76_15115.

Name of this pathway: Galactose metabolism - Yersinia aleksiciae
KEGG pathway yak00052
Class: Metabolism > Carbohydrate metabolism

Modules complete in this genome
* Galactose degradation, Leloir pathway, galactose => alpha-D-glucose-1P (M00632)
* UDP-Gal biosynthesis, Gal => UDP-Gal (M00554)
